# Lipid metabolism > fatty acid biosynthesis > plastidial fatty acid synthase (ptFAS) system > termination of fatty acid chains

Organism: Triticum turgidum
Source: MapMan bin assignment (PLAZA 5.0)

Lipid metabolism > fatty acid biosynthesis > plastidial fatty acid synthase (ptFAS) system > termination of fatty acid chains > oleoyl-ACP thioesterase (FATA) (2):
TRITD5Bv1G158630, TRITD5Av1G166990

Lipid metabolism > fatty acid biosynthesis > plastidial fatty acid synthase (ptFAS) system > termination of fatty acid chains > palmitoyl-ACP thioesterase (FATB) (3):
TRITD7Av1G025880, TRITD7Av1G200820, TRITD7Bv1G145400

Identifier: 5.1.4.7
Parent bin: Lipid metabolism > fatty acid biosynthesis > plastidial fatty acid synthase (ptFAS) system
Child terms with annotated genes: Lipid metabolism > fatty acid biosynthesis > plastidial fatty acid synthase (ptFAS) system > termination of fatty acid chains > oleoyl-ACP thioesterase (FATA) (2); Lipid metabolism > fatty acid biosynthesis > plastidial fatty acid synthase (ptFAS) system > termination of fatty acid chains > palmitoyl-ACP thioesterase (FATB) (3)
